A KEGG organism pathway
Organism: Postia placenta (Eukaryotes > Fungi > Basidiomycetes > Agaricomycetes)
Genes are placed on KEGG's reference pathway by orthology. The organism may not use every step.
Only part of this genome's gene assignments is listed here.

Reactions
Hydrogen peroxide => Oxygen. 2 Hydrogen peroxide <=> Oxygen + 2 H2O (R00009, EC 1.11.1.6). Catalysed by catalase: POSPLDRAFT_102528, POSPLDRAFT_112060, POSPLDRAFT_112311, POSPLDRAFT_116667, POSPLDRAFT_123169, POSPLDRAFT_39155, POSPLDRAFT_99098.
Hydroxypyruvate => D-Glycerate. D-Glycerate + NAD+ <=> Hydroxypyruvate + NADH + H+ (R01388, EC 1.1.1.26, 1.1.1.81). Catalysed by glyoxylate reductase: POSPLDRAFT_100858; glyoxylate/hydroxypyruvate reductase: POSPLDRAFT_88070.
Hydroxypyruvate => D-Glycerate. D-Glycerate + NADP+ <=> Hydroxypyruvate + NADPH + H+ (R01392, EC 1.1.1.79, 1.1.1.81). Catalysed by glyoxylate/hydroxypyruvate reductase: POSPLDRAFT_88070.
Glycine => Ammonia. Glycine + Tetrahydrofolate + NAD+ <=> 5,10-Methylenetetrahydrofolate + Ammonia + CO2 + NADH + H+ (R01221, EC 1.4.1.27). Catalysed by glycine cleavage system P protein (glycine dehydrogenase): POSPLDRAFT_90183.
Acetyl-CoA + Oxaloacetate <=> Citrate. Citrate + CoA <=> Acetyl-CoA + H2O + Oxaloacetate (R00351, EC 2.3.3.1). Catalysed by citrate synthase: POSPLDRAFT_101506, POSPLDRAFT_98960.
Formate <=> CO2. Formate + NAD+ <=> H+ + CO2 + NADH (R00519, EC 1.17.1.9). Catalysed by formate dehydrogenase: POSPLDRAFT_89897, POSPLDRAFT_98518.
Glycolate <=> Glyoxylate. Glycolate + NADP+ <=> Glyoxylate + NADPH + H+ (R00465, EC 1.1.1.79). Catalysed by glyoxylate/hydroxypyruvate reductase: POSPLDRAFT_88070.
Glycolate <=> Glyoxylate. Glycolate + NAD+ <=> Glyoxylate + NADH + H+ (R00717, EC 1.1.1.26). Catalysed by glyoxylate reductase: POSPLDRAFT_100858.
L-Glutamate => L-Glutamine. ATP + L-Glutamate + Ammonia <=> ADP + Orthophosphate + L-Glutamine (R00253, EC 6.3.1.2). Catalysed by glutamine synthetase: POSPLDRAFT_91180.
N-Formylderivatives => Formate. Formamide + H2O <=> Formate + Ammonia (R00524, EC 3.5.1.49). Catalysed by formamidase: POSPLDRAFT_91379, POSPLDRAFT_95040.

This pathway is Glyoxylate and dicarboxylate metabolism - Postia placenta.
KEGG pathway ppl00630
Class: Metabolism > Carbohydrate metabolism
